# FoxO signaling pathway - Passer montanus (Eurasian tree sparrow)
KEGG pathway pmoa04068
Organism: Passer montanus (Eurasian tree sparrow) (Eukaryotes > Animals > Birds > Passeriformes)
Genes are placed on KEGG's reference pathway by orthology. The organism may not use every step.
Class: Environmental Information Processing > Signal transduction

The forkhead box O (FOXO) family of transcription factors regulates the expression of genes in cellular physiological events including apoptosis, cell-cycle control, glucose metabolism, oxidative stress resistance, and longevity. A central regulatory mechanism of FOXO proteins is phosphorylation by the serine-threonine kinase Akt/protein kinase B (Akt/PKB), downstream of phosphatidylinositol 3-kinase (PI3K), in response to insulin or several growth factors. Phosphorylation at three conserved residues results in the export of FOXO proteins from the nucleus to the cytoplasm, thereby decreasing expression of FOXO target genes. In contrast, the stress-activated c-Jun N-terminal kinase (JNK) and the energy sensing AMP-activated protein kinase (AMPK), upon oxidative and nutrient stress stimuli phosphorylate and activate FoxOs. Aside from PKB, JNK and AMPK, FOXOs are regulated by multiple players through several post-translational modifications, including phosphorylation, but also acetylation, methylation and ubiquitylation.

Interactions and regulation (reference wiring, genes placed by orthology)
* Key: -> activation, -| inhibition, => induced expression, =| repressed expression, --- binding, -+- dissociation, ..> indirect effect, -/- lost interaction, ... state change.
* TGFB2/TGFB3 -> TGFBR1/TGFBR2/120498661 [TGFBR2]
* TGFBR1/TGFBR2/120498661 [TGFBR2] -> SMAD3
* ADP -> STK11
* STK11 -> PRKAA1 group (PRKAA1, PRKAA2, PRKAB2, PRKAB1, PRKAG3, PRKAG1, PRKAG2); FOXO1 group (FOXO1, FOXO3, FOXO4, FOXO6) (phosphorylation)
* PRKAA1 group -> FOXO1 group (phosphorylation)
* AMP -> STK11
* SMAD4/120501908 [SMAD4] -> SMAD3
* MAPK9/MAPK8/MAPK10 -> FOXO1 group (phosphorylation)
* STK4 -> FOXO1 group (phosphorylation)
* NLK -| FOXO1 group (phosphorylation)
* IGF1 -> IGF1R
* IGF1R -> IRS1/IRS2/IRS4
* IRS1/IRS2/IRS4 -> PIK3CA group (PIK3CA, PIK3CD, PIK3CB, PIK3R2, PIK3R1, 120503174 [PIK3R1_2_3])
* PIK3CA group -> Phosphatidylinositol-3,4,5-trisphosphate
* Phosphatidylinositol-3,4,5-trisphosphate -> PDPK1
* PDPK1 -> CHUK/IKBKB; AKT3/AKT1; SGK2/120501191 [SGK1]/120499315 [SGK3] (phosphorylation)
* SGK2/120501191 [SGK1]/120499315 [SGK3] -| FOXO1 group (phosphorylation)
* AKT3/AKT1 -> CHUK/IKBKB (phosphorylation)
* AKT3/AKT1 -| FOXO1 group (phosphorylation)
* CHUK/IKBKB -| FOXO1 group (phosphorylation)
* CHUK/IKBKB -| PTEN
* PTEN -| Phosphatidylinositol-3,4,5-trisphosphate (dephosphorylation)
* INS -> INSR
* INSR -> IRS1/IRS2/IRS4
* SETD7 -| FOXO1 group (methylation)
* L-Glutamate -> GRM1
* GRM1 --- HOMER3/HOMER1/HOMER2; AGAP2
* HOMER3/HOMER1/HOMER2 -> PIK3CA group (indirect effect)
* AGAP2 -> PIK3CA group (indirect effect)
* IL6 -> STAT3 (indirect effect)
* STAT3 -> FOXO1 group
* IL10 -> STAT3 (indirect effect)
* CSNK1E -> FOXO1 group (phosphorylation)
* MAPK13 group (MAPK13, MAPK12, MAPK11, 120495921 [P38]) -> FOXO1 group (phosphorylation)
* CDK2 -| FOXO1 group (phosphorylation)
* USP7 -| FOXO1 group
* FOXO1 group => CCNB2/CCNB3; CCND1/CCND2; CCNG2; CDKN2B; CDKN1A; CDKN1B; RBL2; PLK1 group (PLK1, PLK2, PLK3, PLK4); GADD45A/GADD45G/GADD45B; FASLG; BCL2L11; TNFSF10; BCL6; BNIP3/120509228 [BNIP3]; ATG12; GABARAPL2/GABARAPL1/120513420 [GABARAP]; CAT; SOD2; ATM; PCK1; G6PC2/G6PC1/G6PC3; IL7R; KLF2; S1PR1/S1PR4; RAG1/RAG2; FBXO32/FBXO25
* EGF -> EGFR
* EGFR -> GRB2
* GRB2 -> SOS2/SOS1
* SOS2/SOS1 -> HRAS/NRAS
* HRAS/NRAS -> BRAF/RAF1
* BRAF/RAF1 -> MAP2K1/MAP2K2 (phosphorylation)
* MAP2K1/MAP2K2 -> MAPK1 (phosphorylation)
* MAPK1 -| FOXO1 group (phosphorylation)

Genes
* TGFB2 (120496994): transforming growth factor beta-2 proprotein [K13376]
* TGFB3 (120500429): transforming growth factor beta-3 proprotein [K13377]
* TGFBR1 (120503508): TGF-beta receptor type-1 [K04674; EC 2.7.11.30]
* 120498661: TGF-beta receptor type-2-like [K04388; EC 2.7.11.30]
* TGFBR2 (120501746): TGF-beta receptor type-2 [K04388; EC 2.7.11.30]
* 120501908: mothers against decapentaplegic homolog 4-like [K04501]
* SMAD4 (120513683): mothers against decapentaplegic homolog 4 isoform X1 [K04501]
* SMAD3 (120509187): mothers against decapentaplegic homolog 3 [K23605]
* STK11 (120495990): serine/threonine-protein kinase STK11 [K07298; EC 2.7.11.1]
* PRKAA1 (120502389): 5'-AMP-activated protein kinase catalytic subunit alpha-1 [K07198; EC 2.7.11.31]
* PRKAA2 (120503183): 5'-AMP-activated protein kinase catalytic subunit alpha-2 isoform X1 [K07198; EC 2.7.11.31]
* PRKAB2 (120497595): 5'-AMP-activated protein kinase subunit beta-2 isoform X1 [K07199]
* PRKAB1 (120510265): 5'-AMP-activated protein kinase subunit beta-1 isoform X1 [K07199]
* PRKAG3 (120496879): 5'-AMP-activated protein kinase subunit gamma-3 [K07200]
* PRKAG1 (120499489): 5'-AMP-activated protein kinase subunit gamma-1 isoform X1 [K07200]
* PRKAG2 (120500427): 5'-AMP-activated protein kinase subunit gamma-2 isoform X1 [K07200]
* NLK (120507770): serine/threonine-protein kinase NLK isoform X1 [K04468; EC 2.7.11.24]
* SKP2 (120502538): S-phase kinase-associated protein 2 isoform X1 [K03875]
* MDM2 (120499767): E3 ubiquitin-protein ligase Mdm2 [K06643; EC 2.3.2.27]
* SETD7 (120496051): histone-lysine N-methyltransferase SETD7 [K11431; EC 2.1.1.364]
* EP300 (120510118): histone acetyltransferase p300 [K04498; EC 2.3.1.48]
* CREBBP (120513318): CREB-binding protein isoform X1 [K04498; EC 2.3.1.48]
* SIRT1 (120496121): NAD-dependent protein deacetylase sirtuin-1 isoform X1 [K11411; EC 2.3.1.286]
* USP7 (120512951): ubiquitin carboxyl-terminal hydrolase 7 isoform X1 [K11838; EC 3.4.19.12]
* MAPK9 (120498451): mitogen-activated protein kinase 9 isoform X1 [K04440; EC 2.7.11.24]
* MAPK8 (120502221): mitogen-activated protein kinase 8 isoform X1 [K04440; EC 2.7.11.24]
* MAPK10 (120502789): mitogen-activated protein kinase 10 isoform X1 [K04440; EC 2.7.11.24]
* STK4 (120511281): serine/threonine-protein kinase 4 isoform X1 [K04411]
* IGF1 (120501703): insulin-like growth factor I isoform X1 [K05459]
* IGF1R (120508810): insulin-like growth factor 1 receptor isoform X1 [K05087; EC 2.7.10.1]
* INS (120511419): insulin [K04526]
* INSR (120498117): insulin receptor [K04527; EC 2.7.10.1]
* IRS1 (120508576): insulin receptor substrate 1 [K16172]
* IRS2 (120504647): insulin receptor substrate 2 isoform X1 [K07187]
* IRS4 (120506231): insulin receptor substrate 4 [K07187]
* PIK3CA (120504196): phosphatidylinositol 4,5-bisphosphate 3-kinase catalytic subunit alpha isoform [K00922; EC 2.7.1.153]
* PIK3CD (120511114): phosphatidylinositol 4,5-bisphosphate 3-kinase catalytic subunit delta isoform isoform X1 [K00922; EC 2.7.1.153]
* PIK3CB (120511220): phosphatidylinositol 4,5-bisphosphate 3-kinase catalytic subunit beta isoform [K00922; EC 2.7.1.153]
* PIK3R2 (120498082): phosphatidylinositol 3-kinase regulatory subunit beta [K02649]
* PIK3R1 (120502343): phosphatidylinositol 3-kinase regulatory subunit alpha isoform X1 [K02649]
* 120503174: phosphatidylinositol 3-kinase regulatory subunit gamma isoform X1 [K02649]
* PDPK1 (120513308): 3-phosphoinositide-dependent protein kinase 1 isoform X1 [K06276; EC 2.7.11.1]
* CHUK (120499710): inhibitor of nuclear factor kappa-B kinase subunit alpha [K04467; EC 2.7.11.10]
* IKBKB (120504880): inhibitor of nuclear factor kappa-B kinase subunit beta [K07209; EC 2.7.11.10]
* PTEN (120499692): phosphatidylinositol 3,4,5-trisphosphate 3-phosphatase and dual-specificity protein phosphatase PTEN isoform X1 [K01110; EC 3.1.3.16, 3.1.3.48, 3.1.3.67]
* AKT3 (120496943): RAC-gamma serine/threonine-protein kinase isoform X1 [K04456; EC 2.7.11.1]
* AKT1 (120503757): RAC-alpha serine/threonine-protein kinase isoform X1 [K04456; EC 2.7.11.1]
* 120501191: serine/threonine-protein kinase Sgk1 isoform X1 [K13302; EC 2.7.11.1]
* SGK2 (120511340): serine/threonine-protein kinase Sgk2 isoform X1 [K13303; EC 2.7.11.1]
* 120499315: serine/threonine-protein kinase Sgk3 isoform X1 [K13304; EC 2.7.11.1]
* FOXO1 (120505796): forkhead box protein O1 [K07201]
* FOXO3 (120510053): forkhead box protein O3 [K09408]
* FOXO4 (120506132): forkhead box protein O4 [K12358]
* FOXO6 (120511714): forkhead box protein O6 [K17847]
* GRM1 (120501378): metabotropic glutamate receptor 1 isoform X1 [K04603]
* HOMER3 (120499075): homer protein homolog 3 isoform X1 [K15010]
* HOMER1 (120502390): homer protein homolog 1 [K15010]
* HOMER2 (120508864): homer protein homolog 2 isoform X1 [K15010]
* AGAP2 (120499534): arf-GAP with GTPase, ANK repeat and PH domain-containing protein 2 [K17848]
* CSNK1E (120510027): casein kinase I [K08960; EC 2.7.11.1]
* IL6 (120501209): interleukin-6 [K05405]
* IL10 (120497635): interleukin-10 [K05443]
* STAT3 (120496658): signal transducer and activator of transcription 3 isoform X1 [K04692]
* EGF (120502809): pro-epidermal growth factor isoform X1 [K04357]
* EGFR (120505010): epidermal growth factor receptor [K04361; EC 2.7.10.1]
* GRB2 (120505569): growth factor receptor-bound protein 2 [K04364]
* SOS2 (120497061): son of sevenless homolog 2 [K03099]
* SOS1 (120506821): son of sevenless homolog 1 [K03099]
* HRAS (120511367): GTPase HRas [K02833]
* NRAS (120497648): GTPase NRas [K07828]
* BRAF (120501719): serine/threonine-protein kinase B-raf isoform X1 [K04365; EC 2.7.11.1]
* RAF1 (120501778): RAF proto-oncogene serine/threonine-protein kinase isoform X1 [K04366; EC 2.7.11.1]
* MAP2K1 (120508953): dual specificity mitogen-activated protein kinase kinase 1 [K04368; EC 2.7.12.2]
* MAP2K2 (120499033): dual specificity mitogen-activated protein kinase kinase 2 [K04369; EC 2.7.12.2]
* MAPK1 (120509773): mitogen-activated protein kinase 1 [K04371; EC 2.7.11.24]
* MAPK13 (120495919): mitogen-activated protein kinase 13 isoform X1 [K04441; EC 2.7.11.24]
* 120495921: mitogen-activated protein kinase 14 isoform X1 [K04441; EC 2.7.11.24]
* MAPK12 (120510759): mitogen-activated protein kinase 12 isoform X1 [K04441; EC 2.7.11.24]
* MAPK11 (120510784): mitogen-activated protein kinase 11 [K04441; EC 2.7.11.24]
* CDK2 (120503936): cyclin-dependent kinase 2 [K02206; EC 2.7.11.22]
* FOXG1 (120500483): forkhead box protein G1 [K09385]
* CCNB2 (120508866): G2/mitotic-specific cyclin-B2 [K21770]
* CCNB3 (120512694): G2/mitotic-specific cyclin-B3 isoform X1 [K21771]
* CCND1 (120509851): G1/S-specific cyclin-D1 [K04503]
* CCND2 (120501661): G1/S-specific cyclin-D2 [K10151]
* CCNG2 (120502240): cyclin-G2 [K10146]
* CDKN2B (120513622): cyclin-dependent kinase 4 inhibitor [K04685]
* CDKN1A (120497652): cyclin-dependent kinase inhibitor 1 [K06625]
* CDKN1B (120501595): cyclin-dependent kinase inhibitor 1B [K06624]
* RBL2 (120507955): retinoblastoma-like protein 2 isoform X1 [K16332]
* PLK1 (120512967): serine/threonine-protein kinase PLK1 [K06631; EC 2.7.11.21]
* PLK2 (120502451): serine/threonine-protein kinase PLK2 [K08861; EC 2.7.11.21]
* PLK3 (120503370): serine/threonine-protein kinase PLK3 [K08862; EC 2.7.11.21]
* PLK4 (120501840): serine/threonine-protein kinase PLK4 [K08863; EC 2.7.11.21]
* GADD45A (120503216): growth arrest and DNA damage-inducible protein GADD45 alpha [K04402]
* GADD45G (120509484): growth arrest and DNA damage-inducible protein GADD45 gamma [K04402]
* GADD45B (120513564): growth arrest and DNA damage-inducible protein GADD45 beta [K04402]
* FASLG (120512233): tumor necrosis factor ligand superfamily member 6 [K04389]
* BCL2L11 (120505920): bcl-2-like protein 11 [K16341]
* TNFSF10 (120504333): tumor necrosis factor ligand superfamily member 10 [K04721]
* BCL6 (120504173): B-cell lymphoma 6 protein [K15618]
* 120509228: BCL2/adenovirus E1B 19 kDa protein-interacting protein 3-like isoform X1 [K15464]
* BNIP3 (120512735): BCL2/adenovirus E1B 19 kDa protein-interacting protein 3 isoform X1 [K15464]
* ATG12 (120512491): ubiquitin-like protein ATG12 [K08336]
* GABARAPL2 (120496196): gamma-aminobutyric acid receptor-associated protein-like 2 [K08341]
* GABARAPL1 (120507969): gamma-aminobutyric acid receptor-associated protein-like 1 isoform X1 [K08341]
* 120513420: gamma-aminobutyric acid receptor-associated protein-like [K08341]
* CAT (120499597): catalase [K03781; EC 1.11.1.6]
* SOD2 (120501227): superoxide dismutase [Mn], mitochondrial [K04564; EC 1.15.1.1]
* ATM (120506699): serine-protein kinase ATM [K04728; EC 2.7.11.1]
* PCK1 (120507033): phosphoenolpyruvate carboxykinase, cytosolic [GTP] [K01596; EC 4.1.1.32]
* G6PC2 (120496222): glucose-6-phosphatase 2 isoform X1 [K01084; EC 3.1.3.9]
* G6PC1 (120496616): glucose-6-phosphatase [K01084; EC 3.1.3.9]
* G6PC3 (120498161): glucose-6-phosphatase 3 [K01084; EC 3.1.3.9]
* IL7R (120502476): interleukin-7 receptor subunit alpha [K05072]
* KLF2 (120514077): Krueppel-like factor 2 isoform X1 [K17845]
* S1PR1 (120506484): sphingosine 1-phosphate receptor 1 [K04288]
* S1PR4 (120498092): sphingosine 1-phosphate receptor 4 [K04293]
* RAG1 (120512572): V(D)J recombination-activating protein 1 [K10628; EC 2.3.2.27]
* RAG2 (120512568): V(D)J recombination-activating protein 2 [K10988]
* FBXO32 (120505197): F-box only protein 32 isoform X1 [K10305]
* FBXO25 (120505284): F-box only protein 25 isoform X1 [K10305]
